Organism: Cupriavidus taiwanensis LMG 19424. Proteins placed by automatic annotation (unreviewed entries).

Sub-pathway: GDP-L-fucose from GDP-alpha-D-mannose
Step 2 of 2: GDP-L-fucose synthase (EC 1.1.1.271). Genes: fcl (RALTA_B0040, B2AHJ3)
  GDP-beta-L-fucose + NADP(+) = GDP-4-dehydro-alpha-D-rhamnose + NADPH + H(+) [RHEA:18885]

Pathway: GDP-L-fucose biosynthesis via de novo pathway (nucleotide-sugar biosynthesis) in Cupriavidus taiwanensis LMG 19424.
